# Polyketide sugar unit biosynthesis - Serratia marcescens WW4
KEGG pathway smw00523
Organism: Serratia marcescens WW4 (Prokaryotes > Bacteria > Enterobacteria > Serratia)
Derived from the reference map by orthology, which does not show that the pathway is active here.
Class: Metabolism > Metabolism of terpenoids and polyketides

## dTDP-L-Rha biosynthesis, Glc-1P => dTDP-L-Rha (module M00793, partly present)
Step 1: D-Glucose 1-phosphate => dTDP-glucose. dTTP + D-Glucose 1-phosphate <=> Diphosphate + dTDP-glucose (R02328, EC 2.7.7.24). Catalysed by glucose-1-phosphate thymidylyltransferase: rffH (SMWW4_v1c01760), SMWW4_v1c05140.
Step 2: dTDP-glucose => dTDP-4-oxo-6-deoxy-D-glucose. dTDP-glucose <=> dTDP-4-oxo-6-deoxy-D-glucose + H2O (R06513, EC 4.2.1.46). Catalysed by dTDP-glucose 4,6-dehydratase: SMWW4_v1c01750, SMWW4_v1c05130.
Step 3: dTDP-4-oxo-6-deoxy-D-glucose => dTDP-4-dehydro-beta-L-rhamnose. Reaction R06514. No gene is listed for this step.
Step 4: dTDP-4-dehydro-beta-L-rhamnose => dTDP-L-rhamnose. Reaction R02777. No gene is listed for this step.

## Compounds on the reference map, across all species
D-Glucose 1-phosphate; dTDP-4-dehydro-beta-L-rhamnose; dTDP-glucose; dTDP-6-deoxy-beta-L-talose; dTDP-L-rhamnose; dTDP-4-amino-4,6-dideoxy-D-glucose; dTDP-D-glucuronate; dTDP-3,4-dioxo-2,6-dideoxy-D-glucose; dTDP-D-fucose; dTDP-4-dimethylamino-4,6-dideoxy-5-C-methyl-D-allose; dTDP-4-oxo-5-C-methyl-L-rhamnose; dTDP-4-amino-4,6-dideoxy-5-C-methyl-D-allose; dTDP-4-oxo-6-deoxy-D-glucose; dTDP-3-oxo-6-deoxy-D-glucose; dTDP-3-oxo-4,6-dideoxy-D-glucose; dTDP-3-amino-3,4,6-trideoxy-D-glucose; dTDP-D-desosamine; dTDP-6-deoxy-D-allose; dTDP-3-methyl-4-oxo-2,6-dideoxy-L-allose; dTDP-L-mycarose; Maltol; dTDP-L-megosamine; dTDP-L-olivose; dTDP-L-oleandrose; dTDP-4-oxo-2,6-dideoxy-D-glucose; dTDP-3-amino-3,6-dideoxy-D-glucose; dTDP-4-oxo-6-deoxy-D-allose; dTDP-4-oxo-2,6-dideoxy-L-mannose; dTDP-4-oxo-2,6-dideoxy-D-allose; dTDP-D-mycaminose; dTDP-3-amino-2,3,6-trideoxy-4-keto-D-glucose; dTDP-5-dimethyl-L-lyxose; dTDP-3-oxo-2,6-dideoxy-D-glucose; dTDP-2,6-dideoxy-D-kanosamine; dTDP-D-angolosamine; dTDP-4-oxo-2,3,6-trideoxy-D-glucose; dTDP-4-amino-2,3,4,6-tetradeoxy-D-glucose; dTDP-D-forosamine; dTDP-3-methyl-4-oxo-2,6-dideoxy-D-glucose; dTDP-3-amino-3,6-dideoxy-alpha-D-galactopyranose; dTDP-3-dimethylamino-3,6-dideoxy-alpha-D-galactopyranose; dTDP-3-dehydro-6-deoxy-alpha-D-galactopyranose; dTDP-3-acetamido-3,6-dideoxy-alpha-D-galactopyranose; dTDP-alpha-D-fucofuranose; dTDP-3-O-methyl-4-oxo-2,6-dideoxy-L-mannose; dTDP-3-N,N-dimethylamino-2,3,6-trideoxy-4-keto-D-glucose; dTDP-3-N,N-dimethylamino-4-oxo-2,3,6-trideoxy-L-allose; dTDP-4-hydroxyamino-4,6-dideoxy-alpha-D-glucose; dTDP-4-deoxy-4-thio-alpha-D-digitoxose; dTDP-3-O-methyl-beta-L-rhamnose; dTDP-4-oxo-alpha-D-xylose; dTDP-4-oxo-2-deoxy-alpha-D-pentos-2-ene; dTDP-4-oxo-2-deoxy-beta-L-xylose; dTDP-4-amino-2,4-dideoxy-beta-L-xylose; dTDP-4-methylamino-2,4-dideoxy-beta-L-xylose; dTDP-4-ethylamino-3-O-methyl-2,4-dideoxy-L-threo-pentopyranose; dTDP-3-methyl-4-oxo-alpha-D-ribopyranose; dTDP-madurosamine

## Related pathways
- Novobiocin biosynthesis; Amino sugar and nucleotide sugar metabolism; Streptomycin biosynthesis
